Acetoin degradation in Tetzosporium hominis

Class: Ketone degradation. Proteins placed by automatic annotation (unreviewed entries).

Other members. Genes: CF394_12530 (A0A264W0V7)
